L-lysine biosynthesis via DAP pathway in Seongchinamella sediminis

Class: Amino-acid biosynthesis. Proteins placed by automatic annotation (unreviewed entries).

Sub-pathway: (S)-tetrahydrodipicolinate from L-aspartate
Step 1 of 4: aspartate kinase (EC 2.7.2.4). Genes: DWB85_09755 (A0A3L7DYX9)
  L-aspartate + ATP = 4-phospho-L-aspartate + ADP [RHEA:23776]
Step 2 of 4: aspartate-semialdehyde dehydrogenase (EC 1.2.1.11). Genes: asd (DWB85_05385, A0A3L7E1L7)
  L-aspartate 4-semialdehyde + phosphate + NADP(+) = 4-phospho-L-aspartate + NADPH + H(+) [RHEA:24284]
Step 3 of 4: 4-hydroxy-tetrahydrodipicolinate synthase (EC 4.3.3.7). Genes: dapA (DWB85_10175, A0A3L7DZ60)
  L-aspartate 4-semialdehyde + pyruvate = (2S,4S)-4-hydroxy-2,3,4,5-tetrahydrodipicolinate + H2O + H(+) [RHEA:34171]
Step 4 of 4: 4-hydroxy-tetrahydrodipicolinate reductase (EC 1.17.1.8). Genes: dapB (DWB85_00295, A0A3L7E500)
  (S)-2,3,4,5-tetrahydrodipicolinate + NADP(+) + H2O = (2S,4S)-4-hydroxy-2,3,4,5-tetrahydrodipicolinate + NADPH + H(+) [RHEA:35331]
  (S)-2,3,4,5-tetrahydrodipicolinate + NAD(+) + H2O = (2S,4S)-4-hydroxy-2,3,4,5-tetrahydrodipicolinate + NADH + H(+) [RHEA:35323]

Sub-pathway: LL-2,6-diaminopimelate from (S)-tetrahydrodipicolinate (succinylase route)
Step 1 of 3: 2,3,4,5-tetrahydropyridine-2,6-dicarboxylate N-succinyltransferase (EC 2.3.1.117). Genes: dapD (DWB85_10115, A0A3L7DX89)
  (S)-2,3,4,5-tetrahydrodipicolinate + succinyl-CoA + H2O = (S)-2-succinylamino-6-oxoheptanedioate + CoA [RHEA:17325]
Step 3 of 3: succinyl-diaminopimelate desuccinylase (EC 3.5.1.18). Genes: dapE (DWB85_10120, A0A3L7DZ50)
  N-succinyl-(2S,6S)-2,6-diaminopimelate + H2O = (2S,6S)-2,6-diaminopimelate + succinate [RHEA:22608]

Sub-pathway: DL-2,6-diaminopimelate from LL-2,6-diaminopimelate
Step 1 of 1: diaminopimelate epimerase (EC 5.1.1.7). Genes: dapF (DWB85_14800, A0A3L7DWL0)
  (2S,6S)-2,6-diaminopimelate = meso-2,6-diaminopimelate [RHEA:15393]

Sub-pathway: L-lysine from DL-2,6-diaminopimelate
Step 1 of 1: diaminopimelate decarboxylase (EC 4.1.1.20). Genes: lysA (DWB85_14795, A0A3L7DWQ5)
  meso-2,6-diaminopimelate + H(+) = L-lysine + CO2 [RHEA:15101]
